# Polyketide sugar unit biosynthesis - Formosa sediminum
KEGG pathway fop00523
Organism: Formosa sediminum (Prokaryotes > Bacteria > Bacteroidota > Formosa)
Projected from a reference pathway through KEGG orthologs, so not all of it need apply to this organism.
Class: Metabolism > Metabolism of terpenoids and polyketides

dTDP-L-Rha biosynthesis, Glc-1P => dTDP-L-Rha (module M00793, complete in this genome)
Step 1: D-Glucose 1-phosphate => dTDP-glucose. dTTP + D-Glucose 1-phosphate <=> Diphosphate + dTDP-glucose (R02328, EC 2.7.7.24). Catalysed by glucose-1-phosphate thymidylyltransferase: FNB79_03710, rfbA (FNB79_04245).
Step 2: dTDP-glucose => dTDP-4-oxo-6-deoxy-D-glucose. dTDP-glucose <=> dTDP-4-oxo-6-deoxy-D-glucose + H2O (R06513, EC 4.2.1.46). Catalysed by dTDP-glucose 4,6-dehydratase: rfbB (FNB79_04240).
Step 3: dTDP-4-oxo-6-deoxy-D-glucose <=> dTDP-4-dehydro-beta-L-rhamnose (R06514, EC 5.1.3.13). Catalysed by dTDP-4-dehydrorhamnose 3,5-epimerase: rfbC (FNB79_04250).
Step 4: dTDP-4-dehydro-beta-L-rhamnose => dTDP-L-rhamnose. dTDP-L-rhamnose + NADP+ <=> dTDP-4-dehydro-beta-L-rhamnose + NADPH + H+ (R02777, EC 1.1.1.133). Catalysed by dTDP-4-dehydrorhamnose reductase: rfbD (FNB79_04255).

Modules complete in this genome
dTDP-L-Rha biosynthesis, Glc-1P => dTDP-L-Rha (M00793)
